EMBL GEMs Methylophilus rhizosphaerae CBMB127, a genome-scale metabolic model of Methylophilus rhizosphaerae CBMB127: subsystems with one or two reactions
The model file names no subsystems; reactions are grouped by the subsystem or pathway that their identifiers have in BiGG, VMH, KEGG or MetaCyc, so a group may be only a fragment of its pathway.

Urea cycle and metabolism of amino groups
1. 4-Aminobutyraldehyde:NAD+ oxidoreductase, EC 1.2.1.3
   4-Aminobutanal + H2O + Nicotinamide adenine dinucleotide phosphate -> 4-Aminobutanoate + 2 H+ + Nicotinamide adenine dinucleotide phosphate - reduced  (cytosol)
   Genes: WP_091473150.1

Aminosugars metabolism
1. Phosphoacetylglucosamine mutase, EC 5.4.2.3
   N-Acetyl-D-glucosamine 6-phosphate <-> N-Acetyl-D-glucosamine 1-phosphate  (cytosol)

Propanoate metabolism
1. Acetyl-CoA synthase (propionate), EC 6.2.1.17
   ATP + Coenzyme A + Propionate (n-C3:0) -> AMP + Propanoyl-CoA + Diphosphate  (cytosol)
   Genes: WP_091468822.1

Nucleotides and nucleic acids
1. Deoxycytidine kinase, EC 2.7.1.145, 2.7.1.213, 2.7.1.74
   ATP + Deoxycytidine -> ADP + DCMP + H+  (cytosol)
2. Deoxyinosine kinase
   ATP + Deoxyinosine -> ADP + DIMP  (cytosol)
   Genes: WP_091471784.1

Purine synthesis
1. Adenosine kinase
   Adenosine + GTP -> AMP + GDP + H+  (cytosol)
   Genes: WP_091471829.1
2. Adenosine kinase
   Adenosine + DGTP -> AMP + DGDP + H+  (cytosol)
   Genes: WP_091471829.1

Coenzymes and prosthetic groups
1. 4 amino 5 hydroxymethyl 2 methylpyrimidine synthetase
   5-amino-1-(5-phospho-D-ribosyl)imidazole + H2O -> 4-Amino-5-hydroxymethyl-2-methylpyrimidine + Glycolaldehyde + 0.5 O2 + Phosphate  (cytosol)
   Genes: WP_091472300.1

Purine metabolism (De novo)
1. Phosphoribosylaminoimidazole carboxylase  ATP dependent
   5-amino-1-(5-phospho-D-ribosyl)imidazole + ATP + CO2 + H2O -> 5-amino-1-(5-phospho-D-ribosyl)imidazole-4-carboxylate + ADP + 2 H+ + Phosphate  (cytosol)
   Genes: WP_091472478.1 and WP_091472481.1

Glycerolipid metabolism
1. Alcohol dehydrogenase  glycerol  NADP, EC 1.1.1.72
   D-Glyceraldehyde + H+ + Nicotinamide adenine dinucleotide phosphate - reduced -> Glycerol + Nicotinamide adenine dinucleotide phosphate  (cytosol)
   Genes: WP_091470678.1 or WP_091472409.1
2. D-Glyceraldehyde dehydrogenase, EC 1.2.1.3
   D-Glyceraldehyde + H2O + Nicotinamide adenine dinucleotide -> (R)-Glycerate + 2 H+ + Nicotinamide adenine dinucleotide - reduced  (cytosol)
   Genes: WP_091473150.1

Redox Metabolism
1. Aldehyde dehydrogenase  formaldehyde  NAD, EC 1.2.1.46
   Formaldehyde + H2O + Nicotinamide adenine dinucleotide -> Formate + 2 H+ + Nicotinamide adenine dinucleotide - reduced  (cytosol)
   Genes: WP_091471808.1

Carbohydrates and related molecules
1. Aldehyde dehydrogenase  aminoacetaldehyde  NAD
   H2O + Nicotinamide adenine dinucleotide + Aminoacetaldehyde -> Glycine + H+ + Nicotinamide adenine dinucleotide - reduced  (cytosol)
2. Aldehyde dehydrogenase  hexanal  NAD, EC 1.2.1.3, 1.2.1.36, 1.2.1.48
   H2O + Nicotinamide adenine dinucleotide + Hexanal -> 2 H+ + Hexanoate (n-C6:0) + Nicotinamide adenine dinucleotide - reduced  (cytosol)

Aromatic Compound degradation
1. Benzoylsuccinyl-CoA thiolase
   Coenzyme A + 4 H+ + O-Succinylbenzoyl-CoA <-> Succinyl-CoA + Benzoyl-CoA  (cytosol)
2. Succinyl:benzoate CoA transferase
   4 H+ + Succinyl-CoA + Benzoate <-> Succinate + Benzoyl-CoA  (cytosol)

Purine metabolism
1. Deoxyadenosine kinase, EC 2.7.1.76
   ATP + Deoxyadenosine -> ADP + DAMP + H+  (cytosol)
2. Deoxyguanosine kinase, EC 2.7.1.113, 2.7.1.145, 2.7.1.74
   ATP + Deoxyguanosine -> ADP + DGMP + H+  (cytosol)
   Genes: WP_091471784.1

Other Amino Acid Metabolism
1. D amino acid oxidase, EC 1.4.3.3
   D-Alanine + H2O + O2 -> Hydrogen peroxide + Ammonium + Pyruvate  (cytosol)
   Genes: WP_091471486.1

Pyrimidine metabolism
1. DCTP deaminase, EC 3.5.4.13
   CTP + H+ + H2O -> Ammonium + UTP  (cytosol)
   Genes: WP_091468887.1

Folate biosynthesis
1. Dihydroneopterin aldolase
   Dihydroneopterin -> Glycolaldehyde + 2 Amino 4 hydroxy 6 hydroxymethyl 7 8 dihydropteridine  (cytosol)
   Genes: WP_091471783.1
2. Dihydropteroate synthase
   4-Aminobenzoate + 2 Amino 4 hydroxy 6 hydroxymethyl 7 8 dihydropteridine -> Dihydropteroate + H2O  (cytosol)
   Genes: WP_091471402.1

Riboflavin metabolism
1. GTP cyclohydrolase II
   GTP + 3 H2O -> Formate + 2 H+ + Diphosphate + 2 5 Diamino 6 hydroxy 4 5 phosphoribosylamino pyrimidine  (cytosol)
   Genes: WP_091469411.1 or WP_091471131.1
2. Diaminohydroxyphosphoribosylaminopyrimidine deaminase
   H+ + H2O + 2 5 Diamino 6 hydroxy 4 5 phosphoribosylamino pyrimidine -> 5-Amino-6-(5'-phosphoribosylamino)uracil + Ammonium  (cytosol)
   Genes: WP_091471419.1

Fatty Acid Degradation
1. Fatty acid  CoA ligase  tetradecanoate
   ATP + Coenzyme A + Tetradecanoate (n-C14:0) -> AMP + Diphosphate + Tetradecanoyl-CoA (n-C14:0CoA)  (cytosol)
   Genes: WP_091468822.1

Fatty acid activation
1. Fatty acid  CoA ligase  hexadecanoate, EC 6.2.1.3
   ATP + Coenzyme A + Hexadecanoate (n-C16:0) -> AMP + Palmitoyl-CoA (n-C16:0CoA) + Diphosphate  (cytosol)
   Genes: WP_091468822.1
2. Fatty acid  CoA ligase  hexadecenoate
   ATP + Coenzyme A + Hexadecenoate (n-C16:1) -> AMP + Hexadecenoyl-CoA (n-C16:1CoA) + Diphosphate  (cytosol)
   Genes: WP_091468822.1

Fructose and mannose metabolism
1. D Fructose 1 phosphate D glyceraldehyde 3 phosphate lyase, EC 4.1.2.13
   D-Fructose 1-phosphate <-> Dihydroxyacetone phosphate + D-Glyceraldehyde  (cytosol)
   Genes: WP_091471876.1

Methane metabolism
1. Formate dehydrogenase, EC 1.2.1.2
   Formate + Nicotinamide adenine dinucleotide -> CO2 + Nicotinamide adenine dinucleotide - reduced  (cytosol)
   Genes: (WP_091471650.1 and WP_091472440.1) or (WP_091471647.1 and WP_091471648.1 and WP_091471649.1 and WP_091471651.1)

Energy Metabolism
1. Quinon:iron(III) oxidoreductase
   2 Fe3+ [extracellular space] + Ubiquinol [cytosol] -> 2 Fe2+ [extracellular space] + 2 H+ [extracellular space] + Ubiquinone [cytosol]
2. NADH dehydrogenase
   3 H+ [cytosol] + Nicotinamide adenine dinucleotide - reduced [cytosol] + Ubiquinone [cytosol] -> Nicotinamide adenine dinucleotide [cytosol] + 2 H+ [extracellular space] + Ubiquinol [cytosol]
   Genes: WP_091469224.1

Photosynthesis
1. Ferredoxin---NADP+ reductase, EC 1.18.1.2
   H+ + Nicotinamide adenine dinucleotide phosphate + 2 Reduced ferredoxin <-> Nicotinamide adenine dinucleotide phosphate - reduced + 2 Oxidized ferredoxin  (cytosol)

Galactose metabolism
1. Beta-glucuronidase (tryptophanyl)
   H2O + Tryptophanyl-beta-D-glucuronide -> D-Glucuronate + H+ + L-Tryptophan  (cytosol)
2. Glucuronosyltransferase (tryptophanyl)
   L-Tryptophan + UDP-D-glucuronate <-> UDP + Tryptophanyl-beta-D-glucuronide  (cytosol)

Putative Transporters
1. 4-aminobutyrate/glutamate antiport
   4-Aminobutanoate [cytosol] + L-Glutamate [extracellular space] <-> L-Glutamate [cytosol] + 4-Aminobutanoate [extracellular space]

Glyoxylate Metabolism
1. Glycerate kinase, EC 2.7.1.31
   ATP + (R)-Glycerate -> 3-Phospho-D-glycerate + ADP + H+  (cytosol)

Calvin cycle/Pentose phosphate pathway
1. Glyoxalase I; Ni-dependent, EC 4.4.1.5
   (R)-S-Lactoylglutathione <-> Reduced glutathione + Methylglyoxal  (cytosol)
   Genes: WP_091469702.1

Glutathione metabolism
1. Glutathione peridoxase, EC 1.11.1.9
   2 Reduced glutathione + Hydrogen peroxide -> Oxidized glutathione + 2 H2O  (cytosol)
   Genes: WP_091471373.1
2. Glutathione hydralase (periplasmic), EC 3.4.19, 3.4.19.13
   Reduced glutathione + H2O -> Cys-Gly + L-Glutamate  (cytosol)

Butanoate metabolism
1. HCO3 equilibration reaction, EC 4.2.1.1
   CO2 + H2O <-> H+ + Bicarbonate  (cytosol)
   Genes: WP_091471123.1 or WP_091471124.1 (can also be spontaneous)

Amino acids and related molecules
1. Histidinol phosphate transaminase, EC 2.6.1.9
   L-Glutamate + 3-(Imidazol-4-yl)-2-oxopropyl phosphate -> 2-Oxoglutarate + H+ + L-Histidinol phosphate  (cytosol)
   Genes: WP_091468021.1

Citrate cycle (TCA cycle)
1. Isocitrate dehydrogenase (NAD), EC 1.1.1.41
   Isocitrate + Nicotinamide adenine dinucleotide <-> 2-Oxoglutarate + CO2 + Nicotinamide adenine dinucleotide - reduced  (cytosol)

Starch and sucrose metabolism
1. Alpha glucosidase, EC 3.2.1.20
   H2O + Maltose -> 2 D-Glucose  (cytosol)
   Genes: WP_091470711.1

1 2 Propanediol Catabolism
1. Methylmalonate-semialdehyde dehydrogenase (propanol), EC 1.2.1.87
   Coenzyme A + Nicotinamide adenine dinucleotide + Propanal <-> H+ + Nicotinamide adenine dinucleotide - reduced + Propanoyl-CoA  (cytosol)

Channel-type facilitator
1. Nitrite transport, extracellular
   Nitrite [cytosol] -> Nitrite [extracellular space]
   Genes: WP_091472075.1

Other
1. Ammomnium proton dissociation
   H+ + Ammonia <-> Ammonium  (cytosol)
   Genes: none (spontaneous)

Biomass and maintenance functions
1. Nucleoside-triphosphatase (ATP), EC 3.6.4.9
   ATP + H2O -> ADP + H+ + Phosphate  (cytosol)
   Genes: WP_091470873.1 or WP_091471209.1 or WP_091472680.1
2. ATP maintenance requirement, EC 3.6.1.15, 3.6.1.3, 3.6.1.5
   ATP + H2O -> ADP + H+ + Phosphate  (cytosol)
   Genes: none (spontaneous)

Amino Acid Metabolism
1. Ornithine transacetylase, EC 2.3.1.35
   N2-Acetyl-L-ornithine + L-Glutamate <-> N-Acetyl-L-glutamate + Ornithine  (cytosol)
   Genes: WP_091471752.1

TCA cycle
1. Pyruvate carboxylase, EC 6.4.1.1
   ATP + Bicarbonate + Pyruvate -> ADP + H+ + Oxaloacetate + Phosphate  (cytosol)
   Genes: WP_091470660.1
2. Pyruvate dehydrogenase (dihydrolipoamide dehydrogenase) reversible, EC 1.8.1.4
   Nicotinamide adenine dinucleotide + Dihydrolipoamide -> H+ + Nicotinamide adenine dinucleotide - reduced + Lipoamide  (cytosol)

Gluconeogenesis
1. Pyruvate dehydrogenase (lipoamide), EC 1.2.4.1
   H+ + Pyruvate + Lipoamide -> CO2 + S-Acetyldihydrolipoamide  (cytosol)
   Genes: WP_091471189.1
2. Pyruvate dehydrogenase (dihydrolipoamide) reversible, EC 2.3.1.12
   Coenzyme A + S-Acetyldihydrolipoamide <-> Acetyl-CoA + Dihydrolipoamide  (cytosol)
   Genes: WP_091471190.1

Respiration
1. Polyphosphate kinase
   ATP + Diphosphate -> ADP + Inorganic triphosphate  (cytosol)
   Genes: WP_091470612.1 or WP_091471878.1
2. Polyphosphate kinase
   ATP + Phosphate -> ADP + Diphosphate  (cytosol)
   Genes: WP_091470612.1

Pyridoxine Metabolism
1. Pyridoxal oxidase, EC 1.4.3.5
   2 Hydrogen peroxide + Pyridoxamine -> 2 H2O + Ammonium + 0.5 O2 + Pyridoxal  (cytosol)

Glycine, serine and threonine metabolism
1. SER AL, EC 4.3.1.19
   L-Serine -> H+ + Pyruvate + Ammonia  (cytosol)
   Genes: WP_091471434.1

Glycogen and sucrose metabolism
1. Sucrose phosphate synthase, EC 2.4.1.14
   D-Fructose 6-phosphate + UDPglucose -> H+ + Sucrose 6-phosphate + UDP  (cytosol)
   Genes: WP_091471205.1

Cofactor and Prosthetic Group Metabolism
1. Hydrogen peroxide reductase (thioredoxin), EC 1.11.1.16
   Hydrogen peroxide + Reduced thioredoxin -> 2 H2O + Oxidized thioredoxin  (cytosol)
   Genes: (WP_019883507.1 and WP_091468898.1) or (WP_091468898.1 and WP_091471108.1)

Tryptophan metabolism
1. Tryptophan transaminase, EC 2.6.1.27
   2-Oxoglutarate + L-Tryptophan <-> L-Glutamate + Indolepyruvate  (cytosol)
   Genes: WP_091470390.1 or WP_091472235.1 or WP_091472438.1 or WP_091472502.1